Proteus mirabilis 1035

Carbohydrate-active enzymes of this genome, by CAZy family (locus or protein name [GenBank protein]).
Taxonomy ID: 584
Lineage: cellular organisms; Bacteria; Pseudomonadati; Pseudomonadota; Gammaproteobacteria; Enterobacterales; Morganellaceae; Proteus
Glycoside Hydrolases (GH) in 22 proteins; GlycosylTransferases (GT) in 36 proteins; Polysaccharide Lyases (PL) in 1 proteins; Carbohydrate Esterases (CE) in 3 proteins; Auxiliary Activitys (AA) in 1 proteins; Carbohydrate-Binding Modules (CBM) in 3 proteins

GH3 (1): J8N15_07375 (NagZ) [QTR58600.1]
GH4 (1): J8N15_18020 [QTR57040.1]
GH8 (1): J8N15_18995 [QTR57211.1]
GH23 (4): J8N15_02850 (SltY) [QTR57771.1]; J8N15_12735 (MltF) [QTR56060.1]; J8N15_08230 [QTR58761.1]; J8N15_04395 (MltC) [QTR58065.1]
GH23+CBM50+CBM50 (1): J8N15_03905 (MltD) [QTR57977.1]
GH24 (3): J8N15_07565 [QTR58636.1]; J8N15_05330 [QTR58226.1]; J8N15_07780 [QTR58675.1]
GH32 (1): J8N15_14460 [QTR56385.1]
GH33 (1): J8N15_17950 [QTR57026.1]
GH65 (1): J8N15_04245 [QTR58040.1]
GH73 (2): J8N15_16530 [QTR56755.1]; J8N15_11510 (FlgJ) [QTR55838.1]
GH102 (1): J8N15_15030 (MltA) [QTR56490.1]
GH103 (1): J8N15_08935 [QTR58892.1]
GH105 (1): J8N15_13805 [QTR56264.1]
GH154 (1): J8N15_13870 [QTR56277.1]
GHnc (2): J8N15_15610 [QTR56599.1]; J8N15_07335 (MltG) [QTR58592.1]
GT2 (6): J8N15_00455 [QTR57354.1]; J8N15_16240 [QTR56702.1]; J8N15_18965 (BcsA) [QTR57205.1]; J8N15_00155 [QTR57294.1]; J8N15_13670 (BcsA) [QTR56239.1]; J8N15_08315 (ArnC) [QTR58776.1]
GT4 (10): J8N15_00135 [QTR57290.1]; J8N15_00130 [QTR57289.1]; J8N15_00315 [QTR57326.1]; J8N15_00120 [QTR57287.1]; J8N15_00280 [QTR57319.1]; J8N15_00170 [QTR57297.1]; J8N15_00320 [QTR57327.1]; J8N15_00165 [QTR57296.1]; J8N15_00275 [QTR57318.1]; J8N15_18520 (fragment) [QTR57125.1]
GT9 (4): J8N15_00185 [QTR57300.1]; J8N15_00175 (RfaQ) [QTR57298.1]; J8N15_00195 (RfaF) [QTR57302.1]; J8N15_00190 (RfaC) [QTR57301.1]
GT19 (1): J8N15_14865 (LpxB) [QTR56458.1]
GT26 (1): J8N15_01020 (RffM) [QTR57446.1]
GT28 (1): J8N15_13530 (MurG) [QTR56211.1]
GT30 (1): J8N15_00160 (WaaA) [QTR57295.1]
GT51 (4): J8N15_18615 (MrcA) [QTR57142.1]; J8N15_12605 (PbpC) [QTR56034.1]; J8N15_03840 (MrcB) [QTR57964.1]; J8N15_02690 (MtgA) [QTR57740.1]
GT56 (1): J8N15_01010 [QTR57444.1]
GT83 (2): J8N15_04185 (ArnT) [QTR58029.1]; J8N15_08330 (ArnT) [QTR58779.1]
GT119 (2): J8N15_04960 (MrdB) [QTR58163.1]; J8N15_13535 (FtsW) [QTR56212.1]
GT120 (1): J8N15_01015 (WzyE) [QTR57445.1]
GT121 (1): J8N15_00140 (RfaL) [QTR57291.1]
GTnc (1): J8N15_00125 [QTR57288.1]
PL8 (1): J8N15_13795 [QTR56263.1]
CE9 (2): J8N15_13820 (NagA) [QTR56267.1]; J8N15_05135 (NagA) [QTR58190.1]
CE11 (1): J8N15_13500 (LpxC) [QTR59139.1]
AA10 (1): J8N15_16505 [QTR56750.1]
CBM50 (2): J8N15_14665 (NlpD) [QTR56424.1]; J8N15_08845 (MepM) [QTR58875.1]